# Morphine addiction - Eptesicus fuscus (big brown bat)
KEGG pathway efus05032
Organism: Eptesicus fuscus (big brown bat) (Eukaryotes > Animals > Mammals > Chiroptera)
The steps and any description are KEGG's general ones. This genome's genes are matched to them by orthology.
Class: Human Diseases > Substance dependence

Morphine is an alkaloid from the plant extracts of opium poppy. Although morphine is highly effective for the treatment of pain, it is also known to be intensely addictive. We now know that the most important brain-reward circuit involves dopamine (DA) -containing neurons in the ventral tegmental area (VTA) of the midbrain and their target areas in the limbic forebrain, in particular, the nucleus accumbens (NAc) and frontal regions of cerebral cortex. Morphine can cause indirect excitation of VTA dopamine neurons by reducing inhibitory synaptic transmission mediated by GABAergic neurons. The chronic use of morphine is characterized by adaptive changes in neurons and neuronal communication; such adaptations (e.g., 'superactivation' of adenylyl cyclase) must underlie altered behaviour associated with morphine dependence and withdrawal syndrome, as well as drug-induced craving and relapse to drug use.

## Interactions and regulation (reference wiring, genes placed by orthology)
- 4-Aminobutanoate activates GABRA2 group (GABRA2, GABRA4, GABRA1, GABRA6, GABRA3, GABRA5, GABRB1, GABRB2, GABRB3, GABRG1, GABRG2, GABRG3, GABRD, GABRE, GABRQ, GABRP, GABRR1, GABRR2, GABRR3) and GABBR2/GABBR1.
- GABBR2/GABBR1 activates GNAI3 group (GNAI3, GNAI1, GNAI2, GNAO1, GNB1, GNB2, GNB3, GNB4, GNB5, GNG2, GNG3, GNG4, GNG5, GNG7, GNG8, GNG10, GNG14, GNG12, GNG13, GNGT2, 103286474 [GNG5], 103299657 [GNG5], 103297851 [GNG5], 103292609 [GNG5], 129150929 [GNG5], 103292756 [GNG11], 114234933 [GNGT1]).
- GNAI3 group activates KCNJ6.
- Morphine sulfate (USP)/Morphine hydrochloride hydrate (JP19)/Morphine (BAN) activates OPRM1.
- OPRM1 activates GNAI3 group.
- GNAI3 group activates KCNJ3 group (KCNJ3, KCNJ6, KCNJ9, KCNJ5).
- GNAI3 group inhibits ADCY1 group (ADCY1, ADCY2, ADCY3, ADCY4, ADCY5, ADCY6, ADCY7, ADCY8, ADCY9) and CACNA1A/CACNA1B.
- ADCY1 group activates 3',5'-Cyclic AMP.
- 3',5'-Cyclic AMP activates PRKACA/PRKACB.
- GRK2 group (GRK2, GRK3, GRK6, GRK5, GRK4) activates OPRM1 by phosphorylation.
- OPRM1 activates GNAS/103285922 [GNAS].
- GNAI3 group activates ADCY1 group.
- PRKACA/PRKACB activates GNAI3 group by phosphorylation.
- GNAS/103285922 [GNAS] activates ADCY1 group.
- Dopamine activates DRD1.
- DRD1 activates GNAS/103285922 [GNAS].
- ARRB1/ARRB2 binds OPRM1.
- PRKCA/PRKCB/PRKCG activates ADCY1 group.
- PRKCA/PRKCB/PRKCG activates GNAI3 group by phosphorylation.
- Adenosine activates ADORA1.

## Genes
- OPRM1 (103297947): mu-type opioid receptor [K04215]
- DRD1 (103291538): D(1A) dopamine receptor [K04144]
- ADCY1 (103303616): adenylate cyclase type 1 [K08041; EC 4.6.1.1]
- ADCY2 (103305103): adenylate cyclase type 2 [K08042; EC 4.6.1.1]
- ADCY3 (103305553): adenylate cyclase type 3 [K08043; EC 4.6.1.1]
- ADCY4 (103301470): adenylate cyclase type 4 [K08044; EC 4.6.1.1]
- ADCY5 (103298761): adenylate cyclase type 5 [K08045; EC 4.6.1.1]
- ADCY6 (103285248): adenylate cyclase type 6 isoform X1 [K08046; EC 4.6.1.1]
- ADCY7 (103295862): adenylate cyclase type 7 [K08047; EC 4.6.1.1]
- ADCY8 (103302409): adenylate cyclase type 8 [K08048; EC 4.6.1.1]
- ADCY9 (103286155): adenylate cyclase type 9 isoform X1 [K08049; EC 4.6.1.1]
- SLC32A1 (103301439): vesicular inhibitory amino acid transporter [K15015]
- KCNJ3 (103283400): G protein-activated inward rectifier potassium channel 1 [K04997]
- KCNJ6 (103289816): G protein-activated inward rectifier potassium channel 2 [K05000]
- KCNJ9 (103297575): G protein-activated inward rectifier potassium channel 3 [K05002]
- KCNJ5 (103286923): G protein-activated inward rectifier potassium channel 4 [K04999]
- CACNA1A (103301061): voltage-dependent P/Q-type calcium channel subunit alpha-1A isoform X1 [K04344]
- CACNA1B (103296121): voltage-dependent N-type calcium channel subunit alpha-1B isoform X1 [K04849]
- GABRA2 (103284938): gamma-aminobutyric acid receptor subunit alpha-2 isoform X1 [K05175]
- GABRA4 (103284941): gamma-aminobutyric acid receptor subunit alpha-4 isoform X1 [K05175]
- GABRA1 (103291583): gamma-aminobutyric acid receptor subunit alpha-1 [K05175]
- GABRA6 (103291584): gamma-aminobutyric acid receptor subunit alpha-6 [K05175]
- GABRA3 (103303651): gamma-aminobutyric acid receptor subunit alpha-3 [K05175]
- GABRA5 (129148330): gamma-aminobutyric acid receptor subunit alpha-5 [K05175]
- GABRB1 (103284942): gamma-aminobutyric acid receptor subunit beta-1 isoform X1 [K05181]
- GABRB2 (103291585): gamma-aminobutyric acid receptor subunit beta-2 isoform X1 [K05181]
- GABRB3 (103304508): gamma-aminobutyric acid receptor subunit beta-3 isoform X1 [K05181]
- GABRG1 (103284937): gamma-aminobutyric acid receptor subunit gamma-1 [K05186]
- GABRG2 (103291581): gamma-aminobutyric acid receptor subunit gamma-2 isoform X2 [K05186]
- GABRG3 (103304007): gamma-aminobutyric acid receptor subunit gamma-3 [K05186]
- GABRD (103295367): gamma-aminobutyric acid receptor subunit delta [K05184]
- GABRE (103301700): gamma-aminobutyric acid receptor subunit epsilon [K05185]
- GABRQ (103303652): gamma-aminobutyric acid receptor subunit theta [K05192]
- GABRP (103291558): gamma-aminobutyric acid receptor subunit pi isoform X1 [K05189]
- GABRR1 (103292550): gamma-aminobutyric acid receptor subunit rho-1 [K05190]
- GABRR2 (103292732): gamma-aminobutyric acid receptor subunit rho-2 [K05190]
- GABRR3 (103300738): LOW QUALITY PROTEIN: gamma-aminobutyric acid receptor subunit rho-3 [K05190]
- GABBR2 (103286397): gamma-aminobutyric acid type B receptor subunit 2 [K04615]
- GABBR1 (103300502): gamma-aminobutyric acid type B receptor subunit 1 [K04615]
- GNAI3 (103291154): guanine nucleotide-binding protein G(i) subunit alpha-3 [K04630]
- GNAI1 (103293295): guanine nucleotide-binding protein G(i) subunit alpha-1 isoform X1 [K04630]
- GNAI2 (103298642): guanine nucleotide-binding protein G(i) subunit alpha-2 [K04630]
- GNAO1 (103295848): guanine nucleotide-binding protein G(o) subunit alpha isoform X3 [K04534]
- GNB1 (103295279): guanine nucleotide-binding protein G(I)/G(S)/G(T) subunit beta-1 isoform X3 [K04536]
- GNB2 (103285992): guanine nucleotide-binding protein G(I)/G(S)/G(T) subunit beta-2 [K04537]
- GNB3 (103289027): guanine nucleotide-binding protein G(I)/G(S)/G(T) subunit beta-3 isoform X1 [K07825]
- GNB4 (103286752): guanine nucleotide-binding protein subunit beta-4 isoform X1 [K04538]
- GNB5 (103287561): guanine nucleotide-binding protein subunit beta-5 [K04539]
- GNG2 (103283745): guanine nucleotide-binding protein G(I)/G(S)/G(O) subunit gamma-2 [K07826]
- GNG3 (103303734): guanine nucleotide-binding protein G(I)/G(S)/G(O) subunit gamma-3 isoform X1 [K04540]
- GNG4 (103293513): guanine nucleotide-binding protein G(I)/G(S)/G(O) subunit gamma-4 [K04541]
- GNG5 (103284162): guanine nucleotide-binding protein G(I)/G(S)/G(O) subunit gamma-5 [K04542]
- 103286474: guanine nucleotide-binding protein G(I)/G(S)/G(O) subunit gamma-5-like [K04542]
- 103299657: guanine nucleotide-binding protein G(I)/G(S)/G(O) subunit gamma-5-like [K04542]
- 103297851: guanine nucleotide-binding protein G(I)/G(S)/G(O) subunit gamma-5-like [K04542]
- 103292609: guanine nucleotide-binding protein G(I)/G(S)/G(O) subunit gamma-5-like [K04542]
- 129150929: guanine nucleotide-binding protein G(I)/G(S)/G(O) subunit gamma-5-like [K04542]
- GNG7 (103294263): guanine nucleotide-binding protein G(I)/G(S)/G(O) subunit gamma-7 [K04543]
- GNG8 (114227350): guanine nucleotide-binding protein G(I)/G(S)/G(O) subunit gamma-8 [K04544]
- GNG10 (103286557): guanine nucleotide-binding protein G(I)/G(S)/G(O) subunit gamma-10 [K04545]
- 103292756: guanine nucleotide-binding protein G(I)/G(S)/G(O) subunit gamma-11 [K04546]
- GNG14 (103301022): putative guanine nucleotide-binding protein G(I)/G(S)/G(O) subunit gamma-14 [K04347]
- GNG12 (103284108): guanine nucleotide-binding protein G(I)/G(S)/G(O) subunit gamma-12 [K04347]
- GNG13 (103300750): guanine nucleotide-binding protein G(I)/G(S)/G(O) subunit gamma-13 [K04547]
- 114234933: guanine nucleotide-binding protein G(T) subunit gamma-T1-like [K04548]
- GNGT2 (103297082): guanine nucleotide-binding protein G(I)/G(S)/G(O) subunit gamma-T2 [K04549]
- GNAS (103285782): guanine nucleotide-binding protein G(s) subunit alpha isoform X4 [K04632]
- 103285922: neuroendocrine secretory protein 55-like [K04632]
- GRK2 (103290933): beta-adrenergic receptor kinase 1 [K00910; EC 2.7.11.15]
- GRK3 (103286887): beta-adrenergic receptor kinase 2 isoform X1 [K00910; EC 2.7.11.15]
- GRK6 (103287374): G protein-coupled receptor kinase 6 isoform X1 [K08291; EC 2.7.11.16]
- GRK5 (103288601): G protein-coupled receptor kinase 5 isoform X1 [K08291; EC 2.7.11.16]
- GRK4 (103294565): G protein-coupled receptor kinase 4 isoform X1 [K08291; EC 2.7.11.16]
- ARRB1 (103293603): beta-arrestin-1 [K04439]
- ARRB2 (103299847): beta-arrestin-2 [K04439]
- PRKCA (103293119): protein kinase C alpha type isoform X1 [K02677; EC 2.7.11.13]
- PRKCB (103296210): protein kinase C beta type isoform X1 [K19662; EC 2.7.11.13]
- PRKCG (103303678): protein kinase C gamma type [K19663; EC 2.7.11.13]
- PRKACA (103300989): cAMP-dependent protein kinase catalytic subunit alpha isoform X2 [K04345; EC 2.7.11.11]
- PRKACB (103284158): cAMP-dependent protein kinase catalytic subunit beta [K04345; EC 2.7.11.11]
- PDE1B (103285376): dual specificity calcium/calmodulin-dependent 3',5'-cyclic nucleotide phosphodiesterase 1B [K13755; EC 3.1.4.17]
- PDE1C (103291430): dual specificity calcium/calmodulin-dependent 3',5'-cyclic nucleotide phosphodiesterase 1C isoform X1 [K13755; EC 3.1.4.17]
- PDE1A (103283469): dual specificity calcium/calmodulin-dependent 3',5'-cyclic nucleotide phosphodiesterase 1A isoform X1 [K13755; EC 3.1.4.17]
- PDE2A (103293571): cGMP-dependent 3',5'-cyclic phosphodiesterase [K18283; EC 3.1.4.17]
- PDE3A (103285137): cGMP-inhibited 3',5'-cyclic phosphodiesterase 3A isoform X1 [K19021; EC 3.1.4.17]
- PDE3B (103294603): cGMP-inhibited 3',5'-cyclic phosphodiesterase 3B [K13296; EC 3.1.4.17]
- PDE4B (103284098): cAMP-specific 3',5'-cyclic phosphodiesterase 4B isoform X2 [K13293; EC 3.1.4.53]
- PDE4A (103301131): cAMP-specific 3',5'-cyclic phosphodiesterase 4A isoform X1 [K13293; EC 3.1.4.53]
- PDE4C (103299577): cAMP-specific 3',5'-cyclic phosphodiesterase 4C isoform X2 [K13293; EC 3.1.4.53]
- 103305134: cAMP-specific 3',5'-cyclic phosphodiesterase 4D [K13293; EC 3.1.4.53]
- PDE7A (103293975): high affinity cAMP-specific 3',5'-cyclic phosphodiesterase 7A isoform X1 [K18436; EC 3.1.4.53]
- PDE7B (103305374): cAMP-specific 3',5'-cyclic phosphodiesterase 7B [K18436; EC 3.1.4.53]
- PDE8A (103302997): high affinity cAMP-specific and IBMX-insensitive 3',5'-cyclic phosphodiesterase 8A [K18437; EC 3.1.4.53]
- PDE8B (103305209): high affinity cAMP-specific and IBMX-insensitive 3',5'-cyclic phosphodiesterase 8B isoform X1 [K18437; EC 3.1.4.53]
- 103299830: high affinity cAMP-specific and IBMX-insensitive 3',5'-cyclic phosphodiesterase 8A-like [K18437; EC 3.1.4.53]
- PDE10A (103299822): cAMP and cAMP-inhibited cGMP 3',5'-cyclic phosphodiesterase 10A isoform X1 [K18438; EC 3.1.4.17, 3.1.4.35]
- PDE11A (103283477): dual 3',5'-cyclic-AMP and -GMP phosphodiesterase 11A isoform X1 [K13298; EC 3.1.4.17, 3.1.4.35]
- ADORA1 (103302922): adenosine receptor A1 [K04265]

## Compounds on the reference map, across all species
AMP; Calcium cation; Adenosine; Potassium cation; 4-Aminobutanoate; 3',5'-Cyclic AMP; Cl-; Dopamine

## Related pathways
- GABAergic synapse; Dopaminergic synapse
